Phosphatidylserine biosynthesis in Bison bison bison

Class: Phospholipid metabolism. Proteins placed by automatic annotation (unreviewed entries).

Member: L-serine-phosphatidylethanolamine phosphatidyltransferase (EC 2.7.8.29). Genes: PTDSS2 (A0A6P3IYR4)
  a 1,2-diacyl-sn-glycero-3-phosphoethanolamine + L-serine = a 1,2-diacyl-sn-glycero-3-phospho-L-serine + ethanolamine [RHEA:27606]
  1-hexadecanoyl-2-(9Z-octadecenoyl)-sn-glycero-3-phosphoethanolamine + L-serine = 1-hexadecanoyl-2-(9Z-octadecenoyl)-sn-glycero-3-phospho-L-serine + ethanolamine [RHEA:41484]
  1-(1Z-octadecenyl)-2-(9Z-octadecenoyl)-sn-glycero-3-phosphoethanolamine + L-serine = 1-(1Z-octadecenyl)-2-(9Z-octadecenoyl)-sn-glycero-3-phospho-L-serine + ethanolamine [RHEA:41600]
  1-(1Z-octadecenyl)-2-(5Z,8Z,11Z,14Z- eicosatetraenoyl)-sn-glycero-3-phosphoethanolamine + L-serine = 1-(1Z-octadecenyl)-2-(5Z,8Z,11Z,14Z-eicosatetraenoyl)-sn-glycero-3-phospho-L-serine + ethanolamine [RHEA:41604]
  1-octadecanoyl-2-(5Z,8Z,11Z,14Z)-eicosatetraenoyl-sn-glycero-3-phosphoethanolamine + L-serine = 1-octadecanoyl-2-(5Z,8Z,11Z,14Z)-eicosatetraenoyl-sn-glycero-3-phosphoserine + ethanolamine [RHEA:41500]
  1-octadecanoyl-2-(4Z,7Z,10Z,13Z,16Z,19Z-docosahexaenoyl)-sn-glycero-3-phosphoethanolamine + L-serine = 1-octadecanoyl-2-(4Z,7Z,10Z,13Z,16Z,19Z-docosahexaenoyl)-sn-glycero-3-phosphoserine + ethanolamine [RHEA:41492]
  1-octadecanoyl-2-(9Z-octadecenoyl)-sn-glycero-3-phosphoethanolamine + L-serine = 1-octadecanoyl-2-(9Z-octadecenoyl)-sn-glycero-3-phospho-L-serine + ethanolamine [RHEA:40795]
  1-(1Z-octadecenyl)-2-(4Z,7Z,10Z,13Z,16Z,19Z-docosahexaenoyl)-sn-glycero-3-phosphoethanolamine + L-serine = 1-(1Z-octadecenyl)-2-(4Z,7Z,10Z,13Z,16Z,19Z-docosahexaenoyl)-sn-glycero-3-phospho-L-serine + ethanolamine [RHEA:41496]
  1-hexadecanoyl-2-(4Z,7Z,10Z,13Z,16Z,19Z-docosahexaenoyl)-sn-glycero-3-phosphoethanolamine + L-serine = 1-hexadecanoyl-2-(4Z,7Z,10Z,13Z,16Z,19Z-docosahexaenoyl)-sn-glycero-3-phosphoserine + ethanolamine [RHEA:41488]
Member: L-serine-phosphatidylethanolamine phosphatidyltransferase (EC 2.7.8.29). Genes: PTDSS1 (A0A6P3GY20)
  a 1,2-diacyl-sn-glycero-3-phosphoethanolamine + L-serine = a 1,2-diacyl-sn-glycero-3-phospho-L-serine + ethanolamine [RHEA:27606]
  a 1,2-diacyl-sn-glycero-3-phosphocholine + L-serine = a 1,2-diacyl-sn-glycero-3-phospho-L-serine + choline [RHEA:45088]
